Pyruvate fermentation in Brochothrix thermosphacta

Class: Fermentation. Proteins placed by automatic annotation (unreviewed entries).

Sub-pathway: formate from pyruvate
Step 1 of 1: formate C-acetyltransferase (EC 2.3.1.54). Genes: CNY62_04630 (A0A291KJ35)
  formate + acetyl-CoA = pyruvate + CoA [RHEA:11844]
